One subsystem of EMBL GEMs Porphyrobacter dokdonensis DSW 74, a genome-scale metabolic model of Porphyrobacter dokdonensis DSW 74: 109 reactions and 24 genes.
The model file names no subsystems; reactions are grouped by the subsystem or pathway that their identifiers have in BiGG, VMH, KEGG or MetaCyc, so a group may be only a fragment of its pathway.

1. 2-Acyl-sn-glycero-3-phosphoethanolamine (n-C12:0) transporter via facilitated diffusion (periplasm)
   2-Acyl-sn-glycero-3-phosphoethanolamine (n-C12:0) [periplasm] -> 2-Acyl-sn-glycero-3-phosphoethanolamine (n-C12:0) [cytosol]

2. 2-Acyl-sn-glycero-3-phosphoethanolamine (n-C14:0) transporter via facilitated diffusion (periplasm)
   2-Acyl-sn-glycero-3-phosphoethanolamine (n-C14:0) [periplasm] -> 2-Acyl-sn-glycero-3-phosphoethanolamine (n-C14:0) [cytosol]

3. 2-Acyl-sn-glycero-3-phosphoethanolamine (n-C14:1) transporter via facilitated diffusion (periplasm)
   2-Acyl-sn-glycero-3-phosphoethanolamine (n-C14:1) [periplasm] -> 2-Acyl-sn-glycero-3-phosphoethanolamine (n-C14:1) [cytosol]

4. 2-Acyl-sn-glycero-3-phosphoethanolamine (n-C16:0) transporter via facilitated diffusion (periplasm)
   2-Acyl-sn-glycero-3-phosphoethanolamine (n-C16:0) [periplasm] -> 2-Acyl-sn-glycero-3-phosphoethanolamine (n-C16:0) [cytosol]

5. 2-Acyl-sn-glycero-3-phosphoethanolamine (n-C16:1) transporter via facilitated diffusion (periplasm)
   2-Acyl-sn-glycero-3-phosphoethanolamine (n-C16:1) [periplasm] -> 2-Acyl-sn-glycero-3-phosphoethanolamine (n-C16:1) [cytosol]

6. 2-Acyl-sn-glycero-3-phosphoethanolamine (n-C18:0) transporter via facilitated diffusion (periplasm)
   2-Acyl-sn-glycero-3-phosphoethanolamine (n-C18:0) [periplasm] -> 2-Acyl-sn-glycero-3-phosphoethanolamine (n-C18:0) [cytosol]

7. 2-Acyl-sn-glycero-3-phosphoethanolamine (n-C18:1) transporter via facilitated diffusion (periplasm)
   2-Acyl-sn-glycero-3-phosphoethanolamine (n-C18:1) [periplasm] -> 2-Acyl-sn-glycero-3-phosphoethanolamine (n-C18:1) [cytosol]

8. 2-Acyl-sn-glycero-3-phosphoglycerol (n-C12:0) transporter via facilitated diffusion (periplasm)
   2-Acyl-sn-glycero-3-phosphoglycerol (n-C12:0) [periplasm] -> 2-Acyl-sn-glycero-3-phosphoglycerol (n-C12:0) [cytosol]

9. 2-Acyl-sn-glycero-3-phosphoglycerol (n-C14:0) transporter via facilitated diffusion (periplasm)
   2-Acyl-sn-glycero-3-phosphoglycerol (n-C14:0) [periplasm] -> 2-Acyl-sn-glycero-3-phosphoglycerol (n-C14:0) [cytosol]

10. 2-Acyl-sn-glycero-3-phosphoglycerol (n-C14:1) transporter via facilitated diffusion (periplasm)
   2-Acyl-sn-glycero-3-phosphoglycerol (n-C14:1) [periplasm] -> 2-Acyl-sn-glycero-3-phosphoglycerol (n-C14:1) [cytosol]

11. 2-Acyl-sn-glycero-3-phosphoglycerol (n-C16:0) transporter via facilitated diffusion (periplasm)
   2-Acyl-sn-glycero-3-phosphoglycerol (n-C16:0) [periplasm] -> 2-Acyl-sn-glycero-3-phosphoglycerol (n-C16:0) [cytosol]

12. 2-Acyl-sn-glycero-3-phosphoglycerol (n-C16:1) transporter via facilitated diffusion (periplasm)
   2-Acyl-sn-glycero-3-phosphoglycerol (n-C16:1) [periplasm] -> 2-Acyl-sn-glycero-3-phosphoglycerol (n-C16:1) [cytosol]

13. 2-Acyl-sn-glycero-3-phosphoglycerol (n-C18:0) transporter via facilitated diffusion (periplasm)
   2-Acyl-sn-glycero-3-phosphoglycerol (n-C18:0) [periplasm] -> 2-Acyl-sn-glycero-3-phosphoglycerol (n-C18:0) [cytosol]

14. 2-Acyl-sn-glycero-3-phosphoglycerol (n-C18:1) transporter via facilitated diffusion (periplasm)
   2-Acyl-sn-glycero-3-phosphoglycerol (n-C18:1) [periplasm] -> 2-Acyl-sn-glycero-3-phosphoglycerol (n-C18:1) [cytosol]

15. H+/Isovalerate symport (periplasm)
   H+ [periplasm] + 3-Methylbutanoic acid [periplasm] -> H+ [cytosol] + 3-Methylbutanoic acid [cytosol]
   Genes: WP_068865628.1

16. Na+/Isovalerate symport (periplasm)
   Sodium [periplasm] + 3-Methylbutanoic acid [periplasm] -> Sodium [cytosol] + 3-Methylbutanoic acid [cytosol]
   Genes: WP_068865628.1

17. 4-hydroxybenzoaldehyde transport in via proton symport  (periplasm)
   H+ [periplasm] + 4-Hydroxybenzaldehyde [periplasm] -> H+ [cytosol] + 4-Hydroxybenzaldehyde [cytosol]

18. 4 hydroxyphenylacetate transport in via proton symport periplasm
   H+ [periplasm] + 4-Hydroxyphenylacetate [periplasm] -> H+ [cytosol] + 4-Hydroxyphenylacetate [cytosol]
   Genes: WP_068864064.1

19. Acetate reversible transport via proton symport (periplasm)
   Acetate [periplasm] + H+ [periplasm] <-> Acetate [cytosol] + H+ [cytosol]
   Genes: WP_068865585.1 or WP_068865628.1

20. Na+/Acetate symport (periplasm)
   Acetate [periplasm] + Sodium [periplasm] <-> Acetate [cytosol] + Sodium [cytosol]
   Genes: WP_068865628.1

21. D-alanyl-D-alanine (DalaDala) transport via ABC system (periplasm)
   ATP [cytosol] + H2O [cytosol] + D-Alanyl-D-alanine [periplasm] -> ADP [cytosol] + D-Alanyl-D-alanine [cytosol] + H+ [cytosol] + Phosphate [cytosol]

22. Arginine/agmatine antiport (periplasm)
   Agmatine [cytosol] + L-Arginine [periplasm] <-> L-Arginine [cytosol] + Agmatine [periplasm]
   Genes: WP_068862648.1

23. Aspartate transport via proton symport (2 H) (periplasm)
   L-Aspartate [periplasm] + 2 H+ [periplasm] -> L-Aspartate [cytosol] + 2 H+ [cytosol]
   Genes: WP_068865585.1

24. L-aspartate transport in via proton symport (periplasm)
   L-Aspartate [periplasm] + H+ [periplasm] -> L-Aspartate [cytosol] + H+ [cytosol]
   Genes: WP_068865730.1 or WP_068865780.1

25. Butyrate transport via proton symport, reversible (periplasm)
   Butyrate (n-C4:0) [periplasm] + H+ [periplasm] <-> Butyrate (n-C4:0) [cytosol] + H+ [cytosol]
   Genes: WP_068865628.1

26. Butyrate transport via sodium symport (periplasm)
   Butyrate (n-C4:0) [periplasm] + Sodium [periplasm] -> Butyrate (n-C4:0) [cytosol] + Sodium [cytosol]
   Genes: WP_068865628.1

27. Benzoate transport in via proton symport (periplasm)
   H+ [periplasm] + Benzoate [periplasm] -> H+ [cytosol] + Benzoate [cytosol]
   Genes: WP_068865585.1

28. Choline transport via proton symport (periplasm)
   Choline [periplasm] + H+ [periplasm] -> Choline [cytosol] + H+ [cytosol]
   Genes: WP_084439782.1

29. CO2 transporter via diffusion (periplasm)
   CO2 [periplasm] <-> CO2 [cytosol]
   Genes: none (spontaneous)

30. L-carnitine outward transport (H+ antiport)
   L-Carnitine [periplasm] + H+ [periplasm] <-> L-Carnitine [cytosol] + H+ [cytosol]
   Genes: WP_068862398.1

31. D-alanine transport in via proton symport (periplasm)
   D-Alanine [periplasm] + H+ [periplasm] -> D-Alanine [cytosol] + H+ [cytosol]

32. Ethanol reversible transport via diffusion (periplasm)
   Ethanol [periplasm] <-> Ethanol [cytosol]
   Genes: none (spontaneous)

33. Fatty-acid--CoA ligase (isobutanoate transport via vectoral Co-A coupling)
   ATP [cytosol] + Coenzyme A [cytosol] + H+ [periplasm] + Isobutyrate [periplasm] -> AMP [cytosol] + H+ [cytosol] + Diphosphate [cytosol] + Isobutyryl-CoA [cytosol]
   Genes: WP_084439793.1

34. Fatty-acid--CoA ligase (butanoate transport via vectoral Co-A coupling)
   ATP [cytosol] + Coenzyme A [cytosol] + Butyrate (n-C4:0) [periplasm] + H+ [periplasm] -> AMP [cytosol] + Butanoyl-CoA [cytosol] + H+ [cytosol] + Diphosphate [cytosol]
   Genes: WP_084439793.1

35. Fatty-acid--CoA ligase (isovalerate transport via vectoral Co-A coupling)
   ATP [cytosol] + Coenzyme A [cytosol] + H+ [periplasm] + 3-Methylbutanoic acid [periplasm] -> AMP [cytosol] + H+ [cytosol] + Diphosphate [cytosol] + Isovaleryl-CoA [cytosol]
   Genes: WP_084439793.1

36. Iron (II) transport via ABC system (GTP) (periplasm)
   GTP [cytosol] + H2O [cytosol] + Fe2+ [periplasm] -> Fe2+ [cytosol] + GDP [cytosol] + H+ [cytosol] + Phosphate [cytosol]
   Genes: WP_068862447.1

37. Iron (III) transport via ABC system (GTP) (periplasm)
   GTP [cytosol] + H2O [cytosol] + Fe3+ [periplasm] -> Fe3+ [cytosol] + GDP [cytosol] + H+ [cytosol] + Phosphate [cytosol]
   Genes: WP_068862447.1

38. Enterochelin transport2 via ABC system periplasm
   ATP [cytosol] + Enterochelin [cytosol] + H2O [cytosol] -> ADP [cytosol] + H+ [cytosol] + Phosphate [cytosol] + Enterochelin [periplasm]
   Genes: WP_068865550.1

39. Formamide transport
   Formamide [cytosol] <-> Formamide [periplasm]

40. Fumarate transport via proton symport (2 H) (periplasm)
   Fumarate [periplasm] + 2 H+ [periplasm] -> Fumarate [cytosol] + 2 H+ [cytosol]
   Genes: WP_068865585.1

41. D-galacturonate transport via proton symport, reversible (periplasm)
   D-Galacturonate [periplasm] + H+ [periplasm] <-> D-Galacturonate [cytosol] + H+ [cytosol]
   Genes: WP_068864288.1

42. D-glucuronate transport via proton symport, reversible (periplasm)
   D-Glucuronate [periplasm] + H+ [periplasm] <-> D-Glucuronate [cytosol] + H+ [cytosol]
   Genes: WP_068864288.1

43. L-glutamate transport via proton symport, reversible (periplasm)
   L-Glutamate [periplasm] + H+ [periplasm] <-> L-Glutamate [cytosol] + H+ [cytosol]
   Genes: WP_068865730.1 or WP_068865780.1

44. Glycerol-3-phosphate : phosphate antiporter (periplasm)
   Phosphate [cytosol] + Glycerol 3-phosphate [periplasm] -> Glycerol 3-phosphate [cytosol] + Phosphate [periplasm]

45. Glycerol transport via channel (periplasm)
   Glycerol [cytosol] <-> Glycerol [periplasm]
   Genes: none (spontaneous)

46. Guanine transport in via proton symport (periplasm)
   Guanine [periplasm] + H+ [periplasm] -> Guanine [cytosol] + H+ [cytosol]

47. H2O transport via diffusion (periplasm)
   H2O [periplasm] <-> H2O [cytosol]
   Genes: WP_068862196.1 (can also be spontaneous)

48. H2s transport (periplasm)
   Hydrogen sulfide [cytosol] -> Hydrogen sulfide [periplasm]
   Genes: none (spontaneous)

49. Hexanoate transport via proton symport, reversible (periplasm)
   H+ [periplasm] + Hexanoate (n-C6:0) [periplasm] <-> H+ [cytosol] + Hexanoate (n-C6:0) [cytosol]

50. Hypoxanthine transport (periplasm)
   Hypoxanthine [periplasm] <-> Hypoxanthine [cytosol]

51. L-isoleucine transport via ABC system (periplasm)
   ATP [cytosol] + H2O [cytosol] + L-Isoleucine [periplasm] -> ADP [cytosol] + H+ [cytosol] + L-Isoleucine [cytosol] + Phosphate [cytosol]

52. Na+/myo-inositol symporter (periplasm)
   Myo-Inositol [periplasm] + Sodium [periplasm] -> Myo-Inositol [cytosol] + Sodium [cytosol]
   Genes: WP_068865552.1

53. D-Malate transport via proton symport (2 H) (periplasm)
   2 H+ [periplasm] + D-Malate [periplasm] -> 2 H+ [cytosol] + D-Malate [cytosol]
   Genes: WP_068865585.1

54. Malate transport via proton symport (2 H) (periplasm)
   2 H+ [periplasm] + L-Malate [periplasm] -> 2 H+ [cytosol] + L-Malate [cytosol]
   Genes: WP_068865585.1

55. Methanol reversible transport via diffusion (periplasm)
   Methanol [periplasm] <-> Methanol [cytosol]
   Genes: none (spontaneous)

56. Nickel transport out via antiport (periplasm)
   Nickel [cytosol] + H+ [periplasm] + Potassium [periplasm] -> H+ [cytosol] + Potassium [cytosol] + Nickel [periplasm]

57. Oxaloacetate transport via proton symport 2 H  periplasm
   2 H+ [periplasm] + Oxaloacetate [periplasm] -> 2 H+ [cytosol] + Oxaloacetate [cytosol]
   Genes: WP_068863942.1 or WP_068865585.1

58. Orotate transport via proton symport (2 H) (periplasm)
   2 H+ [periplasm] + Orotate [periplasm] -> 2 H+ [cytosol] + Orotate [cytosol]
   Genes: WP_068865585.1

59. Oxalate:Formate antiporter (periplasm)
   Formate [cytosol] + Oxalate [periplasm] <-> Oxalate [cytosol] + Formate [periplasm]

60. Phosphatidate transport via ABC system (n-C12:0, periplasm)
   ATP [cytosol] + H2O [cytosol] + 1,2-didodecanoyl-sn-glycerol 3-phosphate [cytosol] -> ADP [cytosol] + H+ [cytosol] + Phosphate [cytosol] + 1,2-didodecanoyl-sn-glycerol 3-phosphate [periplasm]
   Genes: WP_084439957.1 or WP_084440000.1

61. Phosphatidate transport via ABC system (n-C14:0, periplasm)
   ATP [cytosol] + H2O [cytosol] + 1,2-ditetradecanoyl-sn-glycerol 3-phosphate [cytosol] -> ADP [cytosol] + H+ [cytosol] + Phosphate [cytosol] + 1,2-ditetradecanoyl-sn-glycerol 3-phosphate [periplasm]
   Genes: WP_084439957.1 or WP_084440000.1

62. Phosphatidate transport via ABC system (n-C14:1, periplasm)
   ATP [cytosol] + H2O [cytosol] + 1,2-ditetradec-7-enoyl-sn-glycerol 3-phosphate [cytosol] -> ADP [cytosol] + H+ [cytosol] + Phosphate [cytosol] + 1,2-ditetradec-7-enoyl-sn-glycerol 3-phosphate [periplasm]
   Genes: WP_084439957.1 or WP_084440000.1

63. Phosphatidate transport via ABC system (n-C16:0, periplasm)
   ATP [cytosol] + H2O [cytosol] + 1,2-dihexadecanoyl-sn-glycerol 3-phosphate [cytosol] -> ADP [cytosol] + H+ [cytosol] + Phosphate [cytosol] + 1,2-dihexadecanoyl-sn-glycerol 3-phosphate [periplasm]
   Genes: WP_084439957.1 or WP_084440000.1

64. Phosphatidate transport via ABC system (n-C16:1, periplasm)
   ATP [cytosol] + H2O [cytosol] + 1,2-dihexadec-9-enoyl-sn-glycerol 3-phosphate [cytosol] -> ADP [cytosol] + H+ [cytosol] + Phosphate [cytosol] + 1,2-dihexadec-9-enoyl-sn-glycerol 3-phosphate [periplasm]
   Genes: WP_084439957.1 or WP_084440000.1

65. Phosphatidate transport via ABC system (n-C18:0, periplasm)
   ATP [cytosol] + H2O [cytosol] + 1,2-dioctadecanoyl-sn-glycerol 3-phosphate [cytosol] -> ADP [cytosol] + H+ [cytosol] + Phosphate [cytosol] + 1,2-dioctadecanoyl-sn-glycerol 3-phosphate [periplasm]
   Genes: WP_084439957.1 or WP_084440000.1

66. Phosphatidate transport via ABC system (n-C18:1, periplasm)
   ATP [cytosol] + H2O [cytosol] + 1,2-dioctadec-11-enoyl-sn-glycerol 3-phosphate [cytosol] -> ADP [cytosol] + H+ [cytosol] + Phosphate [cytosol] + 1,2-dioctadec-11-enoyl-sn-glycerol 3-phosphate [periplasm]
   Genes: WP_084439957.1 or WP_084440000.1

67. Phosphatidylethanolamine transport via ABC system (n-C12:0, periplasm)
   ATP [cytosol] + H2O [cytosol] + Phosphatidylethanolamine (didodecanoyl, n-C12:0) [cytosol] -> ADP [cytosol] + H+ [cytosol] + Phosphate [cytosol] + Phosphatidylethanolamine (didodecanoyl, n-C12:0) [periplasm]
   Genes: WP_068864153.1 or WP_084439957.1 or WP_084440000.1

68. Phosphatidylethanolamine transport via ABC system (n-C14:0, periplasm)
   ATP [cytosol] + H2O [cytosol] + Phosphatidylethanolamine (ditetradecanoyl, n-C14:0) [cytosol] -> ADP [cytosol] + H+ [cytosol] + Phosphate [cytosol] + Phosphatidylethanolamine (ditetradecanoyl, n-C14:0) [periplasm]
   Genes: WP_084439957.1 or WP_084440000.1

69. Phosphatidylethanolamine transport via ABC system (n-C14:1, periplasm)
   ATP [cytosol] + H2O [cytosol] + Phosphatidylethanolamine (ditetradec-7-enoyl, n-C14:1) [cytosol] -> ADP [cytosol] + H+ [cytosol] + Phosphate [cytosol] + Phosphatidylethanolamine (ditetradec-7-enoyl, n-C14:1) [periplasm]
   Genes: WP_084439957.1 or WP_084440000.1

70. Phosphatidylethanolamine transport via ABC system (n-C16:0, periplasm)
   ATP [cytosol] + H2O [cytosol] + Phosphatidylethanolamine (dihexadecanoyl, n-C16:0) [cytosol] -> ADP [cytosol] + H+ [cytosol] + Phosphate [cytosol] + Phosphatidylethanolamine (dihexadecanoyl, n-C16:0) [periplasm]
   Genes: WP_068864153.1 or WP_084439957.1 or WP_084440000.1

71. Phosphatidylethanolamine transport via ABC system (n-C16:1, periplasm)
   ATP [cytosol] + H2O [cytosol] + Phosphatidylethanolamine (dihexadec-9enoyl, n-C16:1) [cytosol] -> ADP [cytosol] + H+ [cytosol] + Phosphate [cytosol] + Phosphatidylethanolamine (dihexadec-9enoyl, n-C16:1) [periplasm]
   Genes: WP_068864153.1 or WP_084439957.1 or WP_084440000.1

72. Phosphatidylethanolamine transport via ABC system (n-C18:0, periplasm)
   ATP [cytosol] + H2O [cytosol] + Phosphatidylethanolamine (dioctadecanoyl, n-C18:0) [cytosol] -> ADP [cytosol] + H+ [cytosol] + Phosphate [cytosol] + Phosphatidylethanolamine (dioctadecanoyl, n-C18:0) [periplasm]
   Genes: WP_068864153.1 or WP_084439957.1 or WP_084440000.1

73. Phosphatidylethanolamine transport via ABC system (n-C18:1, periplasm)
   ATP [cytosol] + H2O [cytosol] + Phosphatidylethanolamine (dioctadec-11-enoyl, n-C18:1) [cytosol] -> ADP [cytosol] + H+ [cytosol] + Phosphate [cytosol] + Phosphatidylethanolamine (dioctadec-11-enoyl, n-C18:1) [periplasm]
   Genes: WP_068864153.1 or WP_084439957.1 or WP_084440000.1

74. Phosphatidylglycerol transport via ABC system (n-C12:0, periplasm)
   ATP [cytosol] + H2O [cytosol] + Phosphatidylglycerol (didodecanoyl, n-C12:0) [cytosol] -> ADP [cytosol] + H+ [cytosol] + Phosphate [cytosol] + Phosphatidylglycerol (didodecanoyl, n-C12:0) [periplasm]
   Genes: WP_084439957.1 or WP_084440000.1

75. Phosphatidylglycerol transport via ABC system (n-C14:0, periplasm)
   ATP [cytosol] + H2O [cytosol] + Phosphatidylglycerol (ditetradecanoyl, n-C14:0) [cytosol] -> ADP [cytosol] + H+ [cytosol] + Phosphate [cytosol] + Phosphatidylglycerol (ditetradecanoyl, n-C14:0) [periplasm]
   Genes: WP_084439957.1 or WP_084440000.1

76. Phosphatidylglycerol transport via ABC system (n-C14:1, periplasm)
   ATP [cytosol] + H2O [cytosol] + Phosphatidylglycerol (ditetradec-7-enoyl, n-C14:1) [cytosol] -> ADP [cytosol] + H+ [cytosol] + Phosphate [cytosol] + Phosphatidylglycerol (ditetradec-7-enoyl, n-C14:1) [periplasm]
   Genes: WP_084439957.1 or WP_084440000.1

77. Phosphatidylglycerol transport via ABC system (n-C16:0, periplasm)
   ATP [cytosol] + H2O [cytosol] + Phosphatidylglycerol (dihexadecanoyl, n-C16:0) [cytosol] -> ADP [cytosol] + H+ [cytosol] + Phosphate [cytosol] + Phosphatidylglycerol (dihexadecanoyl, n-C16:0) [periplasm]
   Genes: WP_084439957.1 or WP_084440000.1

78. Phosphatidylglycerol transport via ABC system (n-C16:1, periplasm)
   ATP [cytosol] + H2O [cytosol] + Phosphatidylglycerol (dihexadec-9-enoyl, n-C16:1) [cytosol] -> ADP [cytosol] + H+ [cytosol] + Phosphate [cytosol] + Phosphatidylglycerol (dihexadec-9-enoyl, n-C16:1) [periplasm]
   Genes: WP_084439957.1 or WP_084440000.1

79. Phosphatidylglycerol transport via ABC system (n-C18:0, periplasm)
   ATP [cytosol] + H2O [cytosol] + Phosphatidylglycerol (dioctadecanoyl, n-C18:0) [cytosol] -> ADP [cytosol] + H+ [cytosol] + Phosphate [cytosol] + Phosphatidylglycerol (dioctadecanoyl, n-C18:0) [periplasm]
   Genes: WP_084439957.1 or WP_084440000.1

80. Phosphatidylglycerol transport via ABC system (n-C18:1, periplasm)
   ATP [cytosol] + H2O [cytosol] + Phosphatidylglycerol (dioctadec-11-enoyl, n-C18:1) [cytosol] -> ADP [cytosol] + H+ [cytosol] + Phosphate [cytosol] + Phosphatidylglycerol (dioctadec-11-enoyl, n-C18:1) [periplasm]
   Genes: WP_084439957.1 or WP_084440000.1

81. Phosphatidylglycerophosphate transport via ABC system (n-C12:0, periplasm)
   ATP [cytosol] + H2O [cytosol] + Phosphatidylglycerophosphate (didodecanoyl, n-C12:0) [cytosol] -> ADP [cytosol] + H+ [cytosol] + Phosphate [cytosol] + Phosphatidylglycerophosphate (didodecanoyl, n-C12:0) [periplasm]
   Genes: WP_068864153.1 or WP_084439957.1 or WP_084440000.1

82. Phosphatidylglycerophosphate transport via ABC system (n-C14:0, periplasm)
   ATP [cytosol] + H2O [cytosol] + Phosphatidylglycerophosphate (ditetradecanoyl, n-C14:0) [cytosol] -> ADP [cytosol] + H+ [cytosol] + Phosphate [cytosol] + Phosphatidylglycerophosphate (ditetradecanoyl, n-C14:0) [periplasm]
   Genes: WP_084439957.1 or WP_084440000.1

83. Phosphatidylglycerophosphate transport via ABC system (n-C14:1, periplasm)
   ATP [cytosol] + H2O [cytosol] + Phosphatidylglycerophosphate (ditetradec-7-enoyl, n-C14:1) [cytosol] -> ADP [cytosol] + H+ [cytosol] + Phosphate [cytosol] + Phosphatidylglycerophosphate (ditetradec-7-enoyl, n-C14:1) [periplasm]
   Genes: WP_084439957.1 or WP_084440000.1

84. Phosphatidylglycerophosphate transport via ABC system (n-C16:0, periplasm)
   ATP [cytosol] + H2O [cytosol] + Phosphatidylglycerophosphate (dihexadecanoyl, n-C16:0) [cytosol] -> ADP [cytosol] + H+ [cytosol] + Phosphate [cytosol] + Phosphatidylglycerophosphate (dihexadecanoyl, n-C16:0) [periplasm]
   Genes: WP_068864153.1 or WP_084439957.1 or WP_084440000.1

85. Phosphatidylglycerophosphate transport via ABC system (n-C16:1, periplasm)
   ATP [cytosol] + H2O [cytosol] + Phosphatidylglycerophosphate (dihexadec-9-enoyl, n-C16:1) [cytosol] -> ADP [cytosol] + H+ [cytosol] + Phosphate [cytosol] + Phosphatidylglycerophosphate (dihexadec-9-enoyl, n-C16:1) [periplasm]
   Genes: WP_068864153.1 or WP_084439957.1 or WP_084440000.1

86. Phosphatidylglycerophosphate transport via ABC system (n-C18:0, periplasm)
   ATP [cytosol] + H2O [cytosol] + Phosphatidylglycerophosphate (dioctadecanoyl, n-C18:0) [cytosol] -> ADP [cytosol] + H+ [cytosol] + Phosphate [cytosol] + Phosphatidylglycerophosphate (dioctadecanoyl, n-C18:0) [periplasm]
   Genes: WP_068864153.1 or WP_084439957.1 or WP_084440000.1

87. Phosphatidylglycerophosphate transport via ABC system (n-C18:1, periplasm)
   ATP [cytosol] + H2O [cytosol] + Phosphatidylglycerophosphate (dioctadec-11-enoyl, n-C18:1) [cytosol] -> ADP [cytosol] + H+ [cytosol] + Phosphate [cytosol] + Phosphatidylglycerophosphate (dioctadec-11-enoyl, n-C18:1) [periplasm]
   Genes: WP_068864153.1 or WP_084439957.1 or WP_084440000.1

88. Inorganic diphosphatase (one proton translocation) (periplasm), EC 3.6.1.1
   H2O [cytosol] + Diphosphate [cytosol] -> 2 Phosphate [cytosol] + H+ [periplasm]
   Genes: WP_068862656.1

89. H+/Propionate symporter (periplasm)
   H+ [periplasm] + Propionate (n-C3:0) [periplasm] -> H+ [cytosol] + Propionate (n-C3:0) [cytosol]
   Genes: WP_068865628.1

90. Na+/Propionate symporter (periplasm)
   Sodium [periplasm] + Propionate (n-C3:0) [periplasm] -> Sodium [cytosol] + Propionate (n-C3:0) [cytosol]
   Genes: WP_068865628.1

91. L-Prolinylglycine (Pro-Gly) transport via ABC system (periplasm)
   ATP [cytosol] + H2O [cytosol] + L-Prolinylglycine [periplasm] -> ADP [cytosol] + H+ [cytosol] + Phosphate [cytosol] + L-Prolinylglycine [cytosol]

92. L-proline reversible transport via proton symport (periplasm)
   H+ [periplasm] + L-Proline [periplasm] <-> H+ [cytosol] + L-Proline [cytosol]
   Genes: WP_068862398.1

93. Na+/Proline-L symporter (periplasm)
   Sodium [periplasm] + L-Proline [periplasm] -> Sodium [cytosol] + L-Proline [cytosol]

94. Putrescine transport via ABC system (periplasm), EC 3.6.3.31
   ATP [cytosol] + H2O [cytosol] + Putrescine [periplasm] -> ADP [cytosol] + H+ [cytosol] + Phosphate [cytosol] + Putrescine [cytosol]
   Genes: WP_068861999.1

95. Pyruvate reversible transport via proton symport (periplasm)
   H+ [periplasm] + Pyruvate [periplasm] <-> H+ [cytosol] + Pyruvate [cytosol]
   Genes: WP_068865628.1

96. Pyruvate transport via sodium symport
   Sodium [periplasm] + Pyruvate [periplasm] -> Sodium [cytosol] + Pyruvate [cytosol]
   Genes: WP_068865628.1

97. Salmochelin S4 transport via ABC system periplasm
   ATP [cytosol] + H2O [cytosol] + Salmochelin-S4 [cytosol] -> ADP [cytosol] + H+ [cytosol] + Phosphate [cytosol] + Salmochelin-S4 [periplasm]
   Genes: WP_068865550.1

98. Succinate transport via proton symport (2 H) (periplasm)
   2 H+ [periplasm] + Succinate [periplasm] -> 2 H+ [cytosol] + Succinate [cytosol]
   Genes: WP_068865585.1

99. Taurine transport via ABC system (periplasm), EC 3.6.3.36
   ATP [cytosol] + H2O [cytosol] + Taurine [periplasm] -> ADP [cytosol] + H+ [cytosol] + Phosphate [cytosol] + Taurine [cytosol]

100. L-threonine efflux transport via proton antiport (periplasm)
   L-Threonine [cytosol] + H+ [periplasm] -> H+ [cytosol] + L-Threonine [periplasm]
   Genes: WP_068863942.1

101. Toluene transport in via proton symport
   H+ [periplasm] + Toluene [periplasm] -> H+ [cytosol] + Toluene [cytosol]

102. UHBZ1t LPAREN pp RPAREN
   H+ [periplasm] + 4-Hydroxybenzoate [periplasm] <-> 4-Hydroxybenzoate [cytosol] + H+ [cytosol]

103. L-valine transport via ABC system (periplasm)
   ATP [cytosol] + H2O [cytosol] + L-Valine [periplasm] -> ADP [cytosol] + H+ [cytosol] + Phosphate [cytosol] + L-Valine [cytosol]

104. D-carnitine outward transport (H+ antiport)
   D-Carnitine [periplasm] + H+ [periplasm] <-> D-Carnitine [cytosol] + H+ [cytosol]
   Genes: WP_068862398.1

105. L-carnitine/D-carnitine antiporter (periplasm)
   D-Carnitine [cytosol] + L-Carnitine [periplasm] -> L-Carnitine [cytosol] + D-Carnitine [periplasm]

106. Indole transport via proton symport, irreversible (periplasm)
   H+ [cytosol] + Indole [cytosol] -> H+ [periplasm] + Indole [periplasm]
   Genes: WP_068861866.1 or (WP_068861866.1 and WP_068861867.1) or (WP_068861866.1 and WP_068861867.1 and WP_068864558.1)

107. Indole transport via proton symport, reversible (periplasm)
   H+ [periplasm] + Indole [periplasm] <-> H+ [cytosol] + Indole [cytosol]

108. Melibiose transport in via symport (periplasm)
   H+ [periplasm] + Melibiose [periplasm] -> H+ [cytosol] + Melibiose [cytosol]
   Genes: WP_084439873.1

109. Melibiose transport in via antiport (periplasm)
   Melibiose [cytosol] + H+ [periplasm] -> H+ [cytosol] + Melibiose [periplasm]

Subsystem: Transport, Inner Membrane